Nucleotide excision repair - Cygnus atratus (black swan)
KEGG pathway cata03420
Organism: Cygnus atratus (black swan) (Eukaryotes > Animals > Birds > Anseriformes)
Genes are placed on KEGG's reference pathway by orthology. The organism may not use every step.
Class: Genetic Information Processing > Replication and repair

Genes
  CDK7 (118251442): cyclin-dependent kinase 7 isoform X1 [K02202; EC 2.7.11.22, 2.7.11.23]
  POLE (118259611): DNA polymerase epsilon catalytic subunit A [K02324; EC 2.7.7.7]
  POLE2 (118250318): DNA polymerase epsilon subunit 2 [K02325; EC 2.7.7.7]
  POLE3 (118257094): DNA polymerase epsilon subunit 3 [K02326; EC 2.7.7.7]
  POLD2 (118260936): DNA polymerase delta subunit 2 [K02328]
  118261607: LOW QUALITY PROTEIN: DNA-directed RNA polymerase II subunit RPB1-like [K03006; EC 2.7.7.6]
  POLR2L (118250800): DNA-directed RNA polymerases I, II, and III subunit RPABC5 [K03007]
  POLR2J (118254198): DNA-directed RNA polymerase II subunit RPB11-a [K03008]
  POLR2K (118247937): DNA-directed RNA polymerases I, II, and III subunit RPABC4 [K03009]
  POLR2B (118247322): DNA-directed RNA polymerase II subunit RPB2 [K03010; EC 2.7.7.6]
  POLR2C (118246553): DNA-directed RNA polymerase II subunit RPB3 [K03011]
  POLR2D (118247028): DNA-directed RNA polymerase II subunit RPB4 [K03012]
  POLR2E (118260067): DNA-directed RNA polymerases I, II, and III subunit RPABC1 isoform X1 [K03013]
  POLR2F (118250706): DNA-directed RNA polymerases I, II, and III subunit RPABC2 [K03014]
  POLR2H (118253164): DNA-directed RNA polymerases I, II, and III subunit RPABC3 isoform X1 [K03016]
  GTF2H1 (118244405): general transcription factor IIH subunit 1 [K03141]
  GTF2H2 (118259472): general transcription factor IIH subunit 2 [K03142]
  GTF2H3 (118257215): general transcription factor IIH subunit 3 isoform X1 [K03143]
  POLD3 (118260256): DNA polymerase delta subunit 3 [K03504]
  POLD4 (118244450): DNA polymerase delta subunit 4 [K03505]
  POLE4 (118258989): DNA polymerase epsilon subunit 4 [K03506; EC 2.7.7.7]
  RBX1 (118250500): E3 ubiquitin-protein ligase RBX1 [K03868; EC 2.3.2.32]
  PCNA (118259352): proliferating cell nuclear antigen [K04802]
  CCNH (118256326): cyclin-H isoform X1 [K06634]
  RPA1 (118261321): replication protein A 70 kDa DNA-binding subunit [K07466]
  DDB2 (118244787): DNA damage-binding protein 2 isoform X1 [K10140]
  ERCC8 (118251475): DNA excision repair protein ERCC-8 isoform X2 [K10570]
  CUL4B (118245528): cullin-4B [K10609]
  CUL4A (118257493): cullin-4A [K10609]
  DDB1 (118244677): DNA damage-binding protein 1 [K10610]
  RPA2 (118257308): replication protein A 32 kDa subunit isoform X1 [K10739]
  RPA3 (118247338): replication protein A 14 kDa subunit [K10740]
  LIG1 (118259886): DNA ligase 1 [K10747; EC 6.5.1.1, 6.5.1.6, 6.5.1.7]
  RFC1 (118248681): replication factor C subunit 1 isoform X1 [K10754]
  RFC4 (118253142): replication factor C subunit 4 [K10755]
  RFC2 (118254116): replication factor C subunit 2 [K10755]
  RFC3 (118245966): replication factor C subunit 3 [K10756]
  RFC5 (118252995): replication factor C subunit 5 [K10756]
  XPC (118248037): DNA repair protein complementing XP-C cells isoform X1 [K10838]
  RAD23B (118260583): UV excision repair protein RAD23 homolog B [K10839]
  118245525: centrin-2 [K10840]
  ERCC6 (118244763): DNA excision repair protein ERCC-6 [K10841]
  MNAT1 (118250213): CDK-activating kinase assembly factor MAT1 [K10842]
  ERCC3 (118259873): general transcription and DNA repair factor IIH helicase subunit XPB [K10843; EC 5.6.2.4]
  GTF2H5 (118243965): general transcription factor IIH subunit 5 [K10845]
  ERCC5 (118253067): DNA excision repair protein ERCC-5 isoform X1 [K10846]
  XPA (118256263): DNA repair protein complementing XP-A cells isoform X1 [K10847]
  ERCC4 (118249128): DNA repair endonuclease XPF isoform X1 [K10848; EC 3.1.-.-]
  UVSSA (118248447): UV-stimulated scaffold protein A isoform X1 [K23720]
